ATAD2B: predicted functional interactions
Reactome functional interaction network. Organism: Homo sapiens.

- ATAD2B has a predicted functional interaction (classifier score) with H3-3A (0.89).